Target: Rnf13
Organism: Rattus norvegicus (translated from human by orthology)
Identifier: Q66HG0
Protein name: E3 ubiquitin-protein ligase RNF13

Regulation collected from pathway and interaction resources:
- A0A0G2JSI8 regulates transcription of Rnf13 [HTRIdb; PMID 20610535]
- Binding partners, no direction known: Tp53 [KEGG]; Ube2d1 [HINT, Lit-BM-17; PMID 22890573, 19690564]; Ube2n [HINT, Lit-BM-17; PMID 25260751, 19690564]